# Enzyme classification > EC_4 lyases > EC_4.3 carbon-nitrogen lyase

Organism: Brassica napus
Source: MapMan bin assignment (PLAZA 5.0)

Genes assigned to this bin (55):
- A07p39900
- C04p35440
- C04p02620
- A10p18720
- C01p29080
- C06p33660
- C04p35460
- A09p51800
- C04p33390
- C04p35450
- C06p48110
- C06p48130
- A04p03730
- A02p19010
- A01p23450
- A04p03740
- C02p31550
- A07p29570
- C06p24080
- A07p39890
- A04p20830
- A03p23190
- A01p23460
- C02p31540
- C03p27660
- C04p35550
- C08p26710
- A09p49940
- C06p33730
- C06p33670
- C09p54670
- A09p44610
- C05p06580
- C02p31530
- A02p19020
- A02p19040
- A07p39880
- C06p33580
- A06p05470
- A05p02190
- A07p23210
- C04p56650
- A03p23180
- A02p18990
- C08p32340
- A04p03700
- C06p48120
- C03p27650
- C08p34530
- A09p49950
- A05p02200
- C08p32350
- A04p02130
- C04p35490
- C04p02600

Identifier: 50.4.3
Parent bin: Enzyme classification > EC_4 lyases
